One carbon pool by folate - Corynebacterium kefirresidentii
KEGG pathway ckf00670
Organism: Corynebacterium kefirresidentii (Prokaryotes > Bacteria > Actinomycetota > Corynebacterium)
The steps and any description are KEGG's general ones. This genome's genes are matched to them by orthology.
Class: Metabolism > Metabolism of cofactors and vitamins

[C1-unit interconversion, prokaryotes (module M00140, complete in this genome)]
(1) Tetrahydrofolate <=> 5,10-Methylenetetrahydrofolate. 5,10-Methylenetetrahydrofolate + Glycine + H2O <=> Tetrahydrofolate + L-Serine (R00945, EC 2.1.2.1). Catalysed by glycine hydroxymethyltransferase: I6I12_08495.
(2) 5,10-Methylenetetrahydrofolate <=> 5,10-Methenyltetrahydrofolate. 5,10-Methylenetetrahydrofolate + NADP+ <=> 5,10-Methenyltetrahydrofolate + NADPH (R01220, EC 1.5.1.5). Catalysed by methylenetetrahydrofolate dehydrogenase (NADP+) / methenyltetrahydrofolate cyclohydrolase: I6I12_10375.
(3) 5,10-Methenyltetrahydrofolate <=> 10-Formyltetrahydrofolate. 5,10-Methenyltetrahydrofolate + H2O <=> 10-Formyltetrahydrofolate + H+ (R01655, EC 3.5.4.9). Catalysed by methylenetetrahydrofolate dehydrogenase (NADP+) / methenyltetrahydrofolate cyclohydrolase: I6I12_10375.
(4) 10-Formyltetrahydrofolate <=> Tetrahydrofolate. Tetrahydrofolate + Formate + ATP <=> ADP + Orthophosphate + 10-Formyltetrahydrofolate (R00943, EC 6.3.4.3). Catalysed by formate--tetrahydrofolate ligase: I6I12_06690.

[Further reactions]
  Tetrahydrofolate <=> 5,10-Methylenetetrahydrofolate. [Protein]-S8-aminomethyldihydrolipoyllysine + Tetrahydrofolate <=> Dihydrolipoylprotein + 5,10-Methylenetetrahydrofolate + Ammonia (R04125, EC 2.1.2.10). Catalysed by glycine cleavage system T protein (aminomethyltransferase): gcvT (I6I12_04500).
  5,10-Methylenetetrahydrofolate <=> Dihydrofolate. dUMP + 5,10-Methylenetetrahydrofolate <=> Dihydrofolate + dTMP (R02101, EC 2.1.1.45). Catalysed by thymidylate synthase: I6I12_09090.
  Dihydrofolate <=> Tetrahydrofolate. Tetrahydrofolate + NAD+ <=> Dihydrofolate + NADH + H+ (R00936, EC 1.5.1.3). Catalysed by dihydrofolate reductase: I6I12_09095.
  Dihydrofolate <=> Tetrahydrofolate. Tetrahydrofolate + NADP+ <=> Dihydrofolate + NADPH + H+ (R00939, EC 1.5.1.3). Catalysed by dihydrofolate reductase: I6I12_09095.
  5,10-Methylenetetrahydrofolate <=> Tetrahydrofolate. 5,10-Methylenetetrahydrofolate + dUMP + NADPH + H+ <=> Tetrahydrofolate + dTMP + NADP+ (R06613, EC 2.1.1.148). Catalysed by thymidylate synthase (FAD): I6I12_05470.
  5,10-Methylenetetrahydrofolate => 5-Methyltetrahydrofolate. 5-Methyltetrahydrofolate + NAD+ <=> 5,10-Methylenetetrahydrofolate + NADH + H+ (R07168, EC 1.5.1.54). Catalysed by methylenetetrahydrofolate reductase (NADH): I6I12_01005.
  5,10-Methenyltetrahydrofolate => Folinic acid. Folinic acid <=> 5,10-Methenyltetrahydrofolate + H2O (R02300, EC 2.1.2.10). Catalysed by glycine cleavage system T protein (aminomethyltransferase): gcvT.
  Folinic acid => 5,10-Methenyltetrahydrofolate. ATP + Folinic acid + H+ <=> ADP + Orthophosphate + 5,10-Methenyltetrahydrofolate (R02301, EC 6.3.3.2). Catalysed by 5-formyltetrahydrofolate cyclo-ligase: I6I12_08930.
  5,10-Methenyltetrahydrofolate => Tetrahydrofolate. 5'-Phosphoribosylglycinamide + 5,10-Methenyltetrahydrofolate + H2O <=> 5'-Phosphoribosyl-N-formylglycinamide + Tetrahydrofolate (R04326, EC 2.1.2.2). Catalysed by phosphoribosylglycinamide formyltransferase 1: I6I12_09025.
  10-Formyltetrahydrofolate => Tetrahydrofolate. L-Methionyl-tRNA + 10-Formyltetrahydrofolate <=> Tetrahydrofolate + N-Formylmethionyl-tRNA (R03940, EC 2.1.2.9). Catalysed by methionyl-tRNA formyltransferase: I6I12_06360.
  10-Formyltetrahydrofolate <=> Tetrahydrofolate. 10-Formyltetrahydrofolate + 5'-Phosphoribosylglycinamide <=> Tetrahydrofolate + 5'-Phosphoribosyl-N-formylglycinamide (R04325, EC 2.1.2.2). Catalysed by phosphoribosylglycinamide formyltransferase 1: I6I12_09025.
  10-Formyltetrahydrofolate <=> Tetrahydrofolate. 10-Formyltetrahydrofolate + 1-(5'-Phosphoribosyl)-5-amino-4-imidazolecarboxamide <=> Tetrahydrofolate + 1-(5'-Phosphoribosyl)-5-formamido-4-imidazolecarboxamide (R04560, EC 2.1.2.3). Catalysed by phosphoribosylaminoimidazolecarboxamide formyltransferase / IMP cyclohydrolase: purH (I6I12_09020).
  Folate => Tetrahydrofolate. Tetrahydrofolate + 2 NAD+ <=> Folate + 2 NADH + 2 H+ (R00937, EC 1.5.1.3). Catalysed by dihydrofolate reductase: I6I12_09095.
  Folate => Tetrahydrofolate. Tetrahydrofolate + 2 NADP+ <=> Folate + 2 NADPH + 2 H+ (R00940, EC 1.5.1.3). Catalysed by dihydrofolate reductase: I6I12_09095.
  Folate <=> Dihydrofolate. Dihydrofolate + NAD+ <=> Folate + NADH + H+ (R02235, EC 1.5.1.3). Catalysed by dihydrofolate reductase: I6I12_09095.
  Folate <=> Dihydrofolate. Dihydrofolate + NADP+ <=> Folate + NADPH + H+ (R02236, EC 1.5.1.3). Catalysed by dihydrofolate reductase: I6I12_09095.

[Modules complete in this genome]
  Tetrahydrofolate biosynthesis, GTP => THF (M00126)
  C1-unit interconversion, prokaryotes (M00140)
  Betaine biosynthesis, choline => betaine (M00555)
  Glycine cleavage system (M00621)
